# Shewanella inventionis D1489

Carbohydrate-active enzymes of this genome, by CAZy family (locus or protein name [GenBank protein]).
Taxonomy ID: 1738770
Lineage: cellular organisms; Bacteria; Pseudomonadati; Pseudomonadota; Gammaproteobacteria; Alteromonadales; Shewanellaceae; Shewanella
Glycoside Hydrolases (GH) in 33 proteins; GlycosylTransferases (GT) in 22 proteins; Polysaccharide Lyases (PL) in 6 proteins; Carbohydrate Esterases (CE) in 1 proteins; Carbohydrate-Binding Modules (CBM) in 10 proteins

GH1
  K8B83_09745 [UAL45058.1]
GH3
  K8B83_11155 (NagZ) [UAL41481.1]
  K8B83_09755 [UAL45060.1]
GH13
  K8B83_14190 [UAL42027.1]
  K8B83_14185 [UAL42026.1]
  K8B83_01585 (GtfA) [UAL43612.1]
  K8B83_17760 [UAL42654.1]
  K8B83_06695 [UAL44513.1]
  K8B83_14170 [UAL42023.1]
GH15
  K8B83_14220 [UAL42033.1]
GH16
  K8B83_09760 [UAL45061.1]
GH23
  K8B83_15755 [UAL42310.1]
  K8B83_01045 [UAL43514.1]
  K8B83_08870 (MltF) [UAL44900.1]
GH23+CBM50+CBM50
  K8B83_13115 [UAL41835.1]
GH23+CBM50+CBM50+CBM50
  K8B83_13700 [UAL41937.1]
GH24
  K8B83_14750 [UAL42135.1]
  K8B83_18960 [UAL42873.1]
GH36
  K8B83_01825 [UAL43654.1]
GH42
  K8B83_01820 [UAL43653.1]
GH73
  K8B83_09020 (FlgJ) [UAL44928.1]
GH77
  K8B83_13405 (MalQ) [UAL41890.1]
GH97
  K8B83_14210 [UAL42031.1]
GH103
  K8B83_19425 (MltB) [UAL42953.1]
  K8B83_14390 [UAL42067.1]
  K8B83_11435 [UAL41531.1]
GHnc
  K8B83_12780 [UAL41776.1]
  K8B83_08070 [UAL44759.1]
  K8B83_08520 [UAL44834.1]
  K8B83_19430 [UAL45444.1]
GT1
  K8B83_20855 [UAL43209.1]
  K8B83_10090 (fragment) [UAL45123.1]
GT2
  K8B83_01955 [UAL43679.1]
  K8B83_03470 [UAL43942.1]
  K8B83_17675 [UAL42637.1]
  K8B83_03535 [UAL43955.1]
  K8B83_00195 [UAL43355.1]
  K8B83_10075 [UAL45120.1]
GT4
  K8B83_17695 [UAL42641.1]
GT5
  K8B83_13380 [UAL41885.1]
GT9
  K8B83_01330 [UAL43567.1]
GT19
  K8B83_09610 (LpxB) [UAL45032.1]
GT28
  K8B83_03875 (MurG) [UAL44013.1]
GT30
  K8B83_01340 (WaaA) [UAL43569.1]
GT35
  K8B83_13390 [UAL41887.1]
GT51
  K8B83_04960 (MtgA) [UAL44200.1]
  K8B83_05925 (MrcB) [UAL44381.1]
  K8B83_00085 [UAL43333.1]
GT81
  K8B83_17765 [UAL42655.1]
GT104
  K8B83_12010 (EarP) [UAL41632.1]
GT119
  K8B83_03870 (FtsW) [UAL44012.1]
  K8B83_19420 (RodA) [UAL42952.1]
PL6
  K8B83_19170 [UAL42912.1]
PL7
  K8B83_04570 [UAL44131.1]
  K8B83_04465 [UAL45277.1]
PL17
  K8B83_13150 [UAL41841.1]
  K8B83_19175 [UAL42913.1]
  K8B83_13145 [UAL41840.1]
CE11
  K8B83_03900 (LpxC) [UAL44018.1]
CBM41+CBM48+GH13
  K8B83_08565 (PulA) [UAL44843.1]
CBM48+GH13
  K8B83_13400 (GlgB) [UAL41889.1]
  K8B83_13395 (GlgX) [UAL41888.1]
CBM50
  K8B83_05710 [UAL44340.1]
  K8B83_02300 [UAL43745.1]
  K8B83_08385 [UAL44816.1]
CBMnc
  K8B83_06240 [UAL44438.1]